Galactose metabolism in Burkholderia thailandensis (strain E264 / ATCC 700388 / DSM 13276 / CIP 106301)
Subsystem of Path2Models BMID000000141841, a genome-scale metabolic model of Burkholderia thailandensis (strain E264 / ATCC 700388 / DSM 13276 / CIP 106301). It holds 16 reactions and 21 genes.
The model assigns no subsystems; reactions are grouped by the KEGG pathway of their KEGG reaction, so a group may be only a fragment of its pathway. Arrows are two-way because the pipeline did not curate directions.

- alpha-D-glucose 6-phosphate(2-) <-> alpha-D-glucose 1-phosphate(2-) in the intracellular. alpha-D-Glucose 1-phosphate 1,6-phosphomutase (EC 5.4.2.10, 5.4.2.2, 5.4.2.5, 5.4.2.6, 5.4.2.8), encoded by BTH_RS19795 [BTH_I1489] or MetaCyc_GJMY_1489_MONOMER.
- H(+) + diphosphate(3-) + UDP-D-glucose(2-) <-> H(+) + UTP (3-) + alpha-D-glucose 1-phosphate(2-) in the intracellular. UTP:alpha-D-glucose-1-phosphate uridylyltransferase (EC 2.7.7.9), encoded by galU [BTH_I1363] or galU [BTH_I2634] or galU [BTH_II0699] or MetaCyc_GJMY_1363_MONOMER or MetaCyc_GJMY_2636_MONOMER or MetaCyc_GJMY_4043_MONOMER.
- alpha-D-galactose 1-phosphate(2-) + UDP-D-glucose(2-) <-> alpha-D-glucose 1-phosphate(2-) + UDP-alpha-D-galactose in the intracellular. UDP-glucose:alpha-D-galactose-1-phosphate uridylyltransferase (EC 2.7.7.12), no gene assigned.
- UDP-D-glucose(2-) <-> UDP-alpha-D-galactose in the intracellular. UDP-glucose 4-epimerase (EC 5.1.3.2), encoded by wbiB [BTH_I1476] or BTH_RS19755 [BTH_I1481] or galE [BTH_I1485] or MetaCyc_GJMY_1476_MONOMER or MetaCyc_GJMY_1485_MONOMER.
- UDP-alpha-D-galactose <-> UDP-alpha-D-galactofuranose in the intracellular. UDP-D-galactopyranose furanomutase (EC 5.4.99.9), no gene assigned.
- 2 H(+) + D-tagatose 1,6-bisphosphate + UDP <-> UTP (3-) + D-tagatofuranose 6-phosphate(2-) in the intracellular. UTP:D-Tagatose 6-phosphate 1-phosphotransferase (EC 2.7.1.11), encoded by BTH_RS02155 [BTH_II0415].
- H(+) + D-tagatose 1,6-bisphosphate + ADP <-> ATP + D-tagatofuranose 6-phosphate(2-) in the intracellular. ATP:D-tagatose-6-phosphate 1-phosphotransferase (EC 2.7.1.11, 2.7.1.144, 2.7.1.145, 2.7.1.56), encoded by BTH_RS02155 [BTH_II0415].
- 2 H(+) + D-tagatose 1,6-bisphosphate + CDP <-> CTP(3-) + D-tagatofuranose 6-phosphate(2-) in the intracellular. CTP:D-Tagatose 6-phosphate 1-phosphotransferase (EC 2.7.1.11), encoded by BTH_RS02155 [BTH_II0415].
- 2 H(+) + D-tagatose 1,6-bisphosphate + IDP <-> ITP(3-) + D-tagatofuranose 6-phosphate(2-) in the intracellular. ITP:D-Tagatose 6-phosphate 1-phosphotransferase (EC 2.7.1.11), encoded by BTH_RS02155 [BTH_II0415].
- H(+) + alpha-D-glucose 6-phosphate(2-) + ADP <-> ATP + alpha-D-glucose in the intracellular. ATP:alpha-D-glucose 6-phosphotransferase (EC 2.7.1.1, 2.7.1.2), encoded by BTH_RS20115 [BTH_I1550].
- H2O + alpha-D-glucose 6-phosphate(2-) <-> phosphate + alpha-D-glucose in the intracellular. alpha-D-Glucose 6-phosphate phosphohydrolase (EC 3.1.3.9), encoded by BTH_RS20115 [BTH_I1550].
- D-tagatose 1,6-bisphosphate <-> D-glyceraldehyde 3-phosphate + glycerone phosphate in the intracellular. D-tagatose 1,6-bisphosphate D-glyceraldehyde-3-phosphate-lyase (glycerone-phosphate-forming) (EC 4.1.2.40), encoded by BTH_RS15730 [BTH_I0694].
- pyruvate + D-glyceraldehyde 3-phosphate <-> 6-phosphonato-2-dehydro-3-deoxy-D-galactate(3-) in the intracellular. 2-dehydro-3-deoxy-D-galactonate-6-phosphate D-glyceraldehyde-3-phosphate-lyase (pyruvate-forming) (EC 4.1.2.21), encoded by BTH_RS18205 [BTH_I1177] or MetaCyc_GJMY_1177_MONOMER.
- H(+) + ADP + 6-phosphonato-2-dehydro-3-deoxy-D-galactate(3-) <-> 2-dehydro-3-deoxy-D-galactonate + ATP in the intracellular. ATP:2-dehydro-3-deoxy-galactonokinase (EC 2.7.1.58), encoded by BTH_RS18200 [BTH_I1176] or MetaCyc_GJMY_1176_MONOMER.
- D-galactonate <-> 2-dehydro-3-deoxy-D-galactonate + H2O in the intracellular. D-Galactonate hydro-lyase (EC 4.2.1.6), encoded by dgoD [BTH_I0611] or MetaCyc_GJMY_611_MONOMER.
- H2O + N-acetyl-D-galactosamine 6-phosphate <-> acetate + D-galactosamine 6-phosphate in the intracellular. N-acetyl-D-galactosamine 6-phosphate amidohydrolase (EC 3.5.1.25), encoded by MetaCyc_GJMY_447_MONOMER.

Genes: BTH_RS19795, MetaCyc_GJMY_1489_MONOMER, BTH_RS20115, galU, MetaCyc_GJMY_1363_MONOMER, MetaCyc_GJMY_2636_MONOMER, MetaCyc_GJMY_4043_MONOMER, BTH_RS02155, BTH_RS15730, BTH_RS18205, MetaCyc_GJMY_1177_MONOMER, wbiB, BTH_RS19755, galE, MetaCyc_GJMY_1476_MONOMER, MetaCyc_GJMY_1485_MONOMER, BTH_RS18200, MetaCyc_GJMY_1176_MONOMER, dgoD, MetaCyc_GJMY_611_MONOMER, MetaCyc_GJMY_447_MONOMER